# MGP targets

Organism: Arabidopsis thaliana
Source: PlantRegMap
Method: promoter motif matches that lie in conserved elements or pass the FunTFBS conservation filter

Targets with a functional binding site (FunTFBS) (64):
ABCG31, ACR3, ALE2, APD1, APX3, AT1G10588, AT1G12500, AT1G30475, AT1G48280, AT1G62420, AT1G65481, AT1G78060, AT2G26440, AT2G30740, AT2G34610, AT2G38800, AT2G43990, AT2G46930, AT3G12965, AT3G13000, AT3G23570, AT3G27150, AT3G27540, AT3G45900, AT3G48410,
AT3G50800, AT3G51220, AT3G54440, AT3G60200, AT4G18690, AT4G21500, AT4G21970, AT4G24275, AT4G29100, AT4G33800, AT4G39360, AT5G17760, AT5G39220, AT5G39940, AT5G53090, AT5G56260, ATG12A, BAS1, BEL10, CBF4, CLPS5, DGK3, EMB2083, GSL04, HDG7,
ITPK4, ML4, MYB92, OZF2, P4H5, PCFS4, RABA1f, RNR2A, RPT2, RTFL8, SHM1, TGA7, TIM44-1, ZFN1

Targets with a motif in a conserved element (249):
ABCC14, ABI3, ADF10, AHL19, AHP1, ANX2, AO1, AOX1B, ARF18, ARF8, ASG1, AT1G11655, AT1G12030, AT1G12890, AT1G16080, AT1G22040, AT1G24440, AT1G26590, AT1G26680, AT1G28150, AT1G30200, AT1G30600, AT1G32570, AT1G48430, AT1G48440,
AT1G48540, AT1G53560, AT1G54385, AT1G58420, AT1G60630, AT1G67340, AT1G67690, AT1G68568, AT1G68580, AT1G70949, AT1G70950, AT1G71110, AT1G77150, AT1G78922, AT1G80630, AT2G02060, AT2G18860, AT2G21780, AT2G23690, AT2G27228, AT2G28090, AT2G28120, AT2G37600, AT2G38570, AT2G39580,
AT2G40360, AT2G42720, AT2G42955, AT2G44600, AT2G44830, AT2G45810, AT3G02100, AT3G04860, AT3G07000, AT3G07460, AT3G08600, AT3G11280, AT3G11285, AT3G14860, AT3G15358, AT3G15520, AT3G19100, AT3G22968, AT3G22970, AT3G23690, AT3G24860, AT3G26750, AT3G27590, AT3G50380, AT3G50880,
AT3G52060, AT3G52070, AT3G53010, AT3G53235, AT3G54470, AT3G56210, AT3G56260, AT3G57980, AT3G59210, AT3G59300, AT3G61180, AT3G63003, AT3G63006, AT4G02800, AT4G03100, AT4G15080, AT4G15545, AT4G16530, AT4G21170, AT4G26483, AT4G28100, AT4G28840, AT4G29090, AT4G31330, AT4G31430,
AT4G33040, AT4G35070, AT4G35680, AT4G35980, AT4G36970, AT4G37190, AT4G37240, AT4G37445, AT4G38660, AT4G38810, AT4G39050, AT5G03230, AT5G05070, AT5G05365, AT5G05840, AT5G05990, AT5G06370, AT5G07040, AT5G07790, AT5G08300, AT5G08660, AT5G11730, AT5G14890, AT5G17795, AT5G18130,
AT5G18590, AT5G18900, AT5G28150, AT5G38360, AT5G40140, AT5G40540, AT5G41550, AT5G42250, AT5G45780, AT5G46080, AT5G47440, AT5G48900, AT5G50890, AT5G51340, AT5G51812, AT5G57130, AT5G58090, AT5G58100, AT5G58880, AT5G61800, AT5G65445, AT5G66330, AT5G66340, AT5G66590, AT5G66860,
ATAF1, ATB BETA, ATCSA-1, ATG18B, ATL15, ATPI4K ALPHA, ATPK7, BAG7, BAS, BBX19, BBX28, BPC2, BRL3, CF9, CH1, CHUP1, CHX18, CID12, CINV2, CIPK13, CIPK18, CLE27, CNGC13, CRK3, CRU3,
CYCD3;1, CYP704B1, DIC3, DSEL, ERF104, ERF15, FASS, FLA18, FRU, FUC1, FUS9, GA20OX2, GAPCP-1, GH9C1, HB18, IMK2, INVH, LBD25, LBD41, LHW, MDP40, MIR170, MTO1, MYB15, MYB40,
MYB66, MYBR1, NAC014, NAC038, NAC049, NAP, NOI, NPGR2, OBP1, ORA47, PLIM2a, PME5, POLGAMMA1, POLGAMMA2, pPLAIIIbeta, PUM9, RbcX2, RIP4, RLK, RNR1, SCL3, SINAT2, SLY1, SOB3, SOFL1,
SRF3, SRO5, STOMAGEN, SULTR3;5, TADA, TBL10, TCP20, TEM1, TLP8, TRM34, TRM9, UBC3, UBC32, UBP17, UBP26, UFO, UMAMIT6, VIP2, VPS41, VSR1, WOX13, WRKY25, WRKY9, ZAP1

Transcription factor gene: AT1G03840
Family: C2H2
Product: C2H2 and C2HC zinc fingers superfamily protein
